Organism: Mus musculus
Source: Rat Genome Database disease ontology annotations
Evidence codes: ISO sequence orthology

Genes annotated directly (1):
- Gnal (guanine nucleotide binding protein, alpha stimulating, olfactory type): ISO from OMIM; ISO from ClinVar PMID:23222958

Disease: dystonia 25
A multifocal dystonia that is characterized by cervical, laryngeal and hand-forearm dystonia, and has material basis in autosomal dominant inheritance of heterozygous mutation in the GNAL gene on chromosome 18p11.
Identifier: DOID:0090055
Synonyms: DYT25
Parent terms: is a autosomal dominant disease; is a multifocal dystonia
